Organism: Caldicellulosiruptor kronotskyensis 2002. Proteins placed by automatic annotation (unreviewed entries).

Other members. Genes: Calkro_0081 (E4SCE2)

Pathway: xylan degradation (glycan degradation) in Caldicellulosiruptor kronotskyensis 2002.
